A KEGG organism pathway
Organism: Mycolicibacterium frederiksbergense (Prokaryotes > Bacteria > Actinomycetota > Mycolicibacterium)
Projected from a reference pathway through KEGG orthologs, so not all of it need apply to this organism.
Only part of this genome's gene assignments is listed here.

[Genes]
- ruvC (EXE63_31430): crossover junction endodeoxyribonuclease RuvC [K01159; EC 3.1.21.10]
- polA (EXE63_27325): DNA polymerase I [K02335; EC 2.7.7.7]
- dnaE (EXE63_30215): DNA polymerase III subunit alpha [K02337; EC 2.7.7.7]
- ruvB (EXE63_31420): holliday junction DNA helicase RuvB [K03551; EC 5.6.2.4]
- recA (EXE63_32120): recombination protein RecA [K03553]
- recX (EXE63_32115): regulatory protein [K03565]
- recD (EXE63_09990): exodeoxyribonuclease V alpha subunit [K03581; EC 3.1.11.5]
- recB (EXE63_09985): exodeoxyribonuclease V beta subunit [K03582; EC 3.1.11.5]
- recC (EXE63_09980): exodeoxyribonuclease V gamma subunit [K03583; EC 3.1.11.5]
- recO (EXE63_26095): DNA repair protein RecO (recombination protein O) [K03584]
- recF (EXE63_14660): DNA replication and repair protein RecF [K03629]
- recN (EXE63_27730): DNA repair protein RecN (Recombination protein N) [K03631]
- recG (EXE63_04000): ATP-dependent DNA helicase RecG [K03655; EC 5.6.2.4]
- EXE63_07190: ATP-dependent DNA helicase UvrD2 [K03657; EC 5.6.2.4]
- pcrA (EXE63_21055): DNA helicase PcrA [K03657; EC 5.6.2.4]

This pathway is Homologous recombination - Mycolicibacterium frederiksbergense.
KEGG pathway mfre03440
Class: Genetic Information Processing > Replication and repair
